L-valine biosynthesis in Primorskyibacter sedentarius

Class: Amino-acid biosynthesis. Proteins placed by automatic annotation (unreviewed entries).

Sub-pathway: L-valine from pyruvate
Step 1 of 4: acetolactate synthase (EC 2.2.1.6). Genes: EDD52_10185 (A0A4R3JL26), EDD52_10184 (A0A4R3JNU7)
  2 pyruvate + H(+) = (2S)-2-acetolactate + CO2 [RHEA:25249]
Step 2 of 4: ketol-acid reductoisomerase (NADP(+)) (EC 1.1.1.86); ketol-acid reductoisomerase [NAD(P)(+)] (EC 1.1.1.383). Genes: ilvC (EDD52_109147, A0A4R3JA46)
  (2R)-2,3-dihydroxy-3-methylbutanoate + NADP(+) = (2S)-2-acetolactate + NADPH + H(+) [RHEA:22068]
  (2R,3R)-2,3-dihydroxy-3-methylpentanoate + NADP(+) = (S)-2-ethyl-2-hydroxy-3-oxobutanoate + NADPH + H(+) [RHEA:13493]
Step 3 of 4: dihydroxy-acid dehydratase (EC 4.2.1.9). Genes: ilvD (EDD52_104133, A0A4R3JHA7)
  (2R,3R)-2,3-dihydroxy-3-methylpentanoate = (S)-3-methyl-2-oxopentanoate + H2O [RHEA:27694]
  (2R)-2,3-dihydroxy-3-methylbutanoate = 3-methyl-2-oxobutanoate + H2O [RHEA:24809]
Step 4 of 4: branched-chain-amino-acid transaminase (EC 2.6.1.42). Genes: ilvE (EDD52_11463, A0A4R3J577)
  L-leucine + 2-oxoglutarate = 4-methyl-2-oxopentanoate + L-glutamate [RHEA:18321]
  L-isoleucine + 2-oxoglutarate = (S)-3-methyl-2-oxopentanoate + L-glutamate [RHEA:24801]
  L-valine + 2-oxoglutarate = 3-methyl-2-oxobutanoate + L-glutamate [RHEA:24813]
